Protein modification > phosphorylation > TKL protein kinase superfamily > LRR-X protein kinase families
Carpinus fangiana, MapMan bin assignment (PLAZA 5.0)

Identifier: 18.4.1.10
Parent bin: Protein modification > phosphorylation > TKL protein kinase superfamily
Child terms with annotated genes: Protein modification > phosphorylation > TKL protein kinase superfamily > LRR-X protein kinase families > protein kinase (LRR-Xa) (2); Protein modification > phosphorylation > TKL protein kinase superfamily > LRR-X protein kinase families > protein kinase (LRR-Xb) (7); Protein modification > phosphorylation > TKL protein kinase superfamily > LRR-X protein kinase families > protein kinase (LRR-Xc) (2)

Protein modification > phosphorylation > TKL protein kinase superfamily > LRR-X protein kinase families > protein kinase (LRR-Xa) (2):
- Cfa007490
- Cfa009077

Protein modification > phosphorylation > TKL protein kinase superfamily > LRR-X protein kinase families > protein kinase (LRR-Xb) (7):
- Cfa008299
- Cfa015080
- Cfa016969
- Cfa015116
- Cfa018294
- Cfa002779
- Cfa020568

Protein modification > phosphorylation > TKL protein kinase superfamily > LRR-X protein kinase families > protein kinase (LRR-Xc) (2):
- Cfa016826
- Cfa018196
